Terpenoid backbone biosynthesis - Candidatus Puniceispirillum marinum
KEGG pathway apb00900
Organism: Candidatus Puniceispirillum marinum (Prokaryotes > Bacteria > Alphaproteobacteria > Puniceispirillum)
Derived from the reference map by orthology, which does not show that the pathway is active here.
Class: Metabolism > Metabolism of terpenoids and polyketides

Terpenoids, also known as isoprenoids, are a large class of natural products consisting of isoprene (C5) units. There are two biosynthetic pathways, the mevalonate pathway and the non-mevalonate pathway or the MEP/DOXP pathway, for the terpenoid building blocks: isopentenyl diphosphate (IPP) and dimethylallyl diphosphate (DMAPP). The action of prenyltransferases then generates higher-order building blocks: geranyl diphosphate (GPP), farsenyl diphosphate (FPP), and geranylgeranyl diphosphate (GGPP), which are the precursors of monoterpenoids (C10), sesquiterpenoids (C15), and diterpenoids (C20), respectively. Condensation of these building blocks gives rise to the precursors of sterols (C30) and carotenoids (C40). The MEP/DOXP pathway is absent in higher animals and fungi, but in green plants the MEP/DOXP and mevalonate pathways co-exist in separate cellular compartments. The MEP/DOXP pathway, operating in the plastids, is responsible for the formation of essential oil monoterpenes and linalyl acetate, some sesquiterpenes, diterpenes, and carotenoids and phytol. The mevalonate pathway, operating in the cytosol, gives rise to triterpenes, sterols, and most sesquiterpenes.

C5 isoprenoid biosynthesis, non-mevalonate pathway (module M00096, complete in this genome)
1) D-Glyceraldehyde 3-phosphate + Pyruvate <=> 1-Deoxy-D-xylulose 5-phosphate. Pyruvate + D-Glyceraldehyde 3-phosphate <=> 1-Deoxy-D-xylulose 5-phosphate + CO2 (R05636, EC 2.2.1.7). Catalysed by 1-deoxy-D-xylulose-5-phosphate synthase: SAR116_1065.
2) 1-Deoxy-D-xylulose 5-phosphate => 2-C-Methyl-D-erythritol 4-phosphate. 2-C-Methyl-D-erythritol 4-phosphate + NADP+ <=> 1-Deoxy-D-xylulose 5-phosphate + NADPH + H+ (R05688, EC 1.1.1.267). Catalysed by 1-deoxy-D-xylulose-5-phosphate reductoisomerase: SAR116_0513.
3) 2-C-Methyl-D-erythritol 4-phosphate => 4-(Cytidine 5'-diphospho)-2-C-methyl-D-erythritol. 2-C-Methyl-D-erythritol 4-phosphate + CTP <=> 4-(Cytidine 5'-diphospho)-2-C-methyl-D-erythritol + Diphosphate (R05633, EC 2.7.7.60). Catalysed by 2-C-methyl-D-erythritol 4-phosphate cytidylyltransferase / 2-C-methyl-D-erythritol 2,4-cyclodiphosphate synthase: SAR116_0213.
4) 4-(Cytidine 5'-diphospho)-2-C-methyl-D-erythritol => 2-Phospho-4-(cytidine 5'-diphospho)-2-C-methyl-D-erythritol. 4-(Cytidine 5'-diphospho)-2-C-methyl-D-erythritol + ATP <=> 2-Phospho-4-(cytidine 5'-diphospho)-2-C-methyl-D-erythritol + ADP (R05634, EC 2.7.1.148). Catalysed by 4-diphosphocytidyl-2-C-methyl-D-erythritol kinase: SAR116_1660.
5) 2-Phospho-4-(cytidine 5'-diphospho)-2-C-methyl-D-erythritol => 2-C-Methyl-D-erythritol 2,4-cyclodiphosphate. 2-Phospho-4-(cytidine 5'-diphospho)-2-C-methyl-D-erythritol <=> 2-C-Methyl-D-erythritol 2,4-cyclodiphosphate + CMP (R05637, EC 4.6.1.12). Catalysed by 2-C-methyl-D-erythritol 4-phosphate cytidylyltransferase / 2-C-methyl-D-erythritol 2,4-cyclodiphosphate synthase: SAR116_0213.
6) 2-C-Methyl-D-erythritol 2,4-cyclodiphosphate => 1-Hydroxy-2-methyl-2-butenyl 4-diphosphate. 2-C-Methyl-D-erythritol 2,4-cyclodiphosphate + 2 Reduced ferredoxin <=> 1-Hydroxy-2-methyl-2-butenyl 4-diphosphate + H2O + 2 Oxidized ferredoxin (R08689, EC 1.17.7.1). Catalysed by (E)-4-hydroxy-3-methylbut-2-enyl-diphosphate synthase: SAR116_1929. Alternatively: 1-Hydroxy-2-methyl-2-butenyl 4-diphosphate + H2O + Oxidized flavodoxin <=> 2-C-Methyl-D-erythritol 2,4-cyclodiphosphate + Reduced flavodoxin (R10859, EC 1.17.7.3). Catalysed by (E)-4-hydroxy-3-methylbut-2-enyl-diphosphate synthase: SAR116_1929.
7) 1-Hydroxy-2-methyl-2-butenyl 4-diphosphate => Isopentenyl diphosphate. 1-Hydroxy-2-methyl-2-butenyl 4-diphosphate + 2 Reduced ferredoxin + 2 H+ <=> Isopentenyl diphosphate + 2 Oxidized ferredoxin + H2O (R05884, EC 1.17.7.4). Catalysed by 4-hydroxy-3-methylbut-2-en-1-yl diphosphate reductase: SAR116_1106.
8) Isopentenyl diphosphate <=> Dimethylallyl diphosphate (R01123, EC 5.3.3.2). Catalysed by isopentenyl-diphosphate Delta-isomerase: SAR116_2132.

C10-C20 isoprenoid biosynthesis, bacteria (module M00364, complete in this genome)
1) Dimethylallyl diphosphate + Isopentenyl diphosphate => Geranyl diphosphate. Dimethylallyl diphosphate + Isopentenyl diphosphate <=> Diphosphate + Geranyl diphosphate (R01658, EC 2.5.1.1). Catalysed by farnesyl diphosphate synthase: SAR116_1066.
2) Geranyl diphosphate + Isopentenyl diphosphate => trans,trans-Farnesyl diphosphate. Geranyl diphosphate + Isopentenyl diphosphate <=> Diphosphate + trans,trans-Farnesyl diphosphate (R02003, EC 2.5.1.10). Catalysed by farnesyl diphosphate synthase: SAR116_1066.
3) trans,trans-Farnesyl diphosphate + Isopentenyl diphosphate => Geranylgeranyl diphosphate. Reaction R02061. No gene is listed for this step.

Further reactions
  Acetyl-CoA <=> Acetoacetyl-CoA. 2 Acetyl-CoA <=> CoA + Acetoacetyl-CoA (R00238, EC 2.3.1.9). Catalysed by acetyl-CoA C-acetyltransferase: SAR116_0063.
  1-Hydroxy-2-methyl-2-butenyl 4-diphosphate => Dimethylallyl diphosphate. Dimethylallyl diphosphate + 2 Oxidized ferredoxin + H2O <=> 1-Hydroxy-2-methyl-2-butenyl 4-diphosphate + 2 Reduced ferredoxin + 2 H+ (R08210, EC 1.17.7.4). Catalysed by 4-hydroxy-3-methylbut-2-en-1-yl diphosphate reductase: SAR116_1106.
  trans,trans-Farnesyl diphosphate => di-trans,poly-cis-Undecaprenyl diphosphate. trans,trans-Farnesyl diphosphate + 8 Isopentenyl diphosphate <=> di-trans,poly-cis-Undecaprenyl diphosphate + 8 Diphosphate (R06447, EC 2.5.1.31). Catalysed by undecaprenyl diphosphate synthase: SAR116_0515.
  trans,trans-Farnesyl diphosphate => all-trans-Octaprenyl diphosphate. trans,trans-Farnesyl diphosphate + 5 Isopentenyl diphosphate <=> all-trans-Octaprenyl diphosphate + 5 Diphosphate (R09248, EC 2.5.1.90). Catalysed by octaprenyl-diphosphate synthase: SAR116_2270, SAR116_2127.

Compounds on the reference map, across all species
Pyruvate; Acetyl-CoA; D-Glyceraldehyde 3-phosphate; Isopentenyl diphosphate; Dimethylallyl diphosphate; Acetoacetyl-CoA; Geranyl diphosphate; Geranylgeranyl diphosphate; (S)-3-Hydroxy-3-methylglutaryl-CoA; (R)-Mevalonate; trans,trans-Farnesyl diphosphate; (R)-5-Phosphomevalonate; (2E,6E)-Farnesol; (R)-5-Diphosphomevalonate; all-trans-Hexaprenyl diphosphate; cis-1,4-Polyisoprene; 2-trans,6-trans-Farnesal; all-trans-Nonaprenyl diphosphate; all-trans-Octaprenyl diphosphate; all-trans-Heptaprenyl diphosphate; Protein C-terminal S-farnesyl-L-cysteine; di-trans,poly-cis-Undecaprenyl diphosphate; Protein C-terminal S-farnesyl-L-cysteine methyl ester; Phytyl diphosphate; ditrans,polycis-Polyprenyl diphosphate; Polyprenol; 2-C-Methyl-D-erythritol 4-phosphate; 4-(Cytidine 5'-diphospho)-2-C-methyl-D-erythritol; 2-Phospho-4-(cytidine 5'-diphospho)-2-C-methyl-D-erythritol; 1-Deoxy-D-xylulose 5-phosphate; 2-C-Methyl-D-erythritol 2,4-cyclodiphosphate; 1-Hydroxy-2-methyl-2-butenyl 4-diphosphate; Isoprene; 2-cis,6-trans-Farnesyl diphosphate; all-trans-Decaprenyl diphosphate; trans,octacis-Decaprenyl diphosphate; Farnesylcysteine; 2-cis,6-cis-Farnesyl diphosphate; tritrans,heptacis-Undecaprenyl diphosphate; trans,polycis-Polyprenyl diphosphate; S-Farnesyl protein; trans,trans-Farnesyl phosphate; Isopentenyl phosphate; (R)-Mevalonate 3-phosphate; (R)-Mevalonate 3,5-bisphosphate; trans-Anhydromevalonate 5-phosphate

Modules complete in this genome
  C10-C20 isoprenoid biosynthesis, bacteria (M00364)
  C5 isoprenoid biosynthesis, non-mevalonate pathway (M00096)

Related pathways
  Glycolysis / Gluconeogenesis; Ubiquinone and other terpenoid-quinone biosynthesis; Cysteine and methionine metabolism; Carotenoid biosynthesis
